Heme O biosynthesis in Allobranchiibius huperziae

Class: Porphyrin-containing compound metabolism. Proteins placed by automatic annotation (unreviewed entries).

Sub-pathway: heme O from protoheme
Step 1 of 1: heme o synthase (EC 2.5.1.141). Genes: ctaB (HNR15_001723, A0A853DJ66)
  heme b + (2E,6E)-farnesyl diphosphate + H2O = Fe(II)-heme o + diphosphate [RHEA:28070]
